EMBL GEMs Salipiger mucosus DSM 16094: Nitrogen metabolism
Organism: Salipiger mucosus DSM 16094
10 reactions and 15 genes.
The model file names no subsystems; reactions are grouped by the subsystem or pathway that their identifiers have in BiGG, VMH, KEGG or MetaCyc, so a group may be only a fragment of its pathway.

- Allantoin + H2O → Allantoate + H+ in the cytosol. Allantoinase (EC 3.5.2.5), encoded by WP_020039591.1 or WP_020040247.1 or WP_020042091.1.
- 2-Oxoglutarate + L-Glutamine + 2 H+ + 2 Reduced ferredoxin → 2 L-Glutamate + 2 Oxidized ferredoxin in the cytosol. L-glutamate ferredoxin oxidoreductase (EC 1.4.7.1), encoded by WP_020040736.1.
- CO2 + 5,10-Methylenetetrahydrofolate + NADH + Ammonium → Glycine + NAD+ + 5,6,7,8-Tetrahydrofolate in the cytosol. GLYCL 2 (EC 2.1.2.10), encoded by WP_020040579.1 or WP_020043565.1.
- CO2 + H2O ⇌ Carbonic acid in the cytosol. Carboxylic acid dissociation, encoded by WP_020043170.1.
- Ubiquinol-8 [cytosol] + Nitrate [periplasm] → Ubiquinone-8 [cytosol] + H2O [periplasm] + Nitrite [periplasm]. Nitrate reductase (Ubiquinol-8), encoded by (WP_020040114.1 and WP_021120698.1 and WP_021120699.1) or (WP_020040112.1 and WP_020040114.1 and WP_020040119.1 and WP_021120698.1 and WP_021120699.1).
- Menaquinol 8 [cytosol] + Nitrate [periplasm] → Menaquinone 8 [cytosol] + H2O [periplasm] + Nitrite [periplasm]. Nitrate reductase (Menaquinol-8) (periplasm) (EC 1.7.99.4), encoded by WP_020040114.1 and WP_021120698.1 and WP_021120699.1.
- NADH + 2 Nitric oxide + 2 O2 → H+ + NAD+ + 2 Nitrate in the cytosol. Nitric oxide dioxygenase (EC 1.14.12.17), encoded by WP_084514021.1.
- 2 H+ + Nitrate + 2 Reduced ferredoxin → H2O + Nitrite + 2 Oxidized ferredoxin in the cytosol. Ferredoxin-nitrate reductase (EC 1.7.7.2), encoded by WP_020041963.1.
- NADPH + 2 Nitric oxide + 2 O2 → H+ + NADP+ + 2 Nitrate in the cytosol. Nitric oxide dioxygenase (EC 1.14.12.17), encoded by WP_084514021.1.
- 2 H+ + H2O + (-)-Ureidoglycolate → CO2 + Glyoxylate + 2 Ammonium in the cytosol. Ureidoglycolate hydrolase (EC 3.5.3.19), encoded by WP_020042093.1.

Genes: WP_020039591.1, WP_020040247.1, WP_020042091.1, WP_020040736.1, WP_020040579.1, WP_020043565.1, WP_020043170.1, WP_020041963.1, WP_020040114.1, WP_021120698.1, WP_021120699.1, WP_020040112.1, WP_020040119.1, WP_084514021.1, WP_020042093.1